Path2Models BMID000000140997: Biosynthesis of type II polyketide products
Organism: Accumulibacter phosphatis (strain UW-1)
1 reaction and 3 genes.
The model assigns no subsystems; reactions are grouped by the KEGG pathway of their KEGG reaction, so a group may be only a fragment of its pathway. Arrows are two-way because the pipeline did not curate directions.

1. FMNH2:NAD+ oxidoreductase (MNXR55427_i), EC 1.5.1.-, 1.5.1.29, 1.5.1.39, 1.5.1.41, 1.5.1.42
   2 H(+) + NADH(2-) + flavin mononucleotide <=> FMNH2 + NAD(+)  (intracellular)
   Genes: MetaCyc_GHXL_2518_MONOMER or MetaCyc_GHXL_3128_MONOMER or MetaCyc_GHXL_4144_MONOMER

Genes: MetaCyc_GHXL_2518_MONOMER, MetaCyc_GHXL_3128_MONOMER, MetaCyc_GHXL_4144_MONOMER